Proline biosynthesis in Paradevosia shaoguanensis J5-3

Genome GCF_016801025.1 (Alphaproteobacteria); 3 of 4 orthologous groups present.

- ProB, Glutamate 5-kinase (COG0263; EC 2.7.2.11): JNE37_RS10450 (WP_203066194.1, 383 aa)
- ProA, Gamma-glutamyl phosphate reductase (COG0014; EC 1.2.1.41): JNE37_RS10455 (WP_203066195.1, 425 aa)
- ProC, Pyrroline-5-carboxylate reductase (COG0345; EC 1.5.1.2): JNE37_RS14125 (WP_203063400.1, 273 aa)
Not found in this genome: OCDMu (COG2423)
